Organism: Arabidopsis thaliana Ler
Source: LerCyc enzyme list, placed on PMN pathways by enzyme name (computationally predicted pathway/genome database)

Steps:
1. campesterol => campest-4-en-3β-ol (EC 5.3.3.1)
   no enzyme is linked to this step in the database
2. campest-4-en-3β-ol + NAD+ => campest-4-en-3-one + NADH + H+ (EC 1.1.1.357)
   no enzyme is linked to this step in the database
3. H+ + campest-4-en-3-one + NADPH => (5α)-campestan-3-one + NADP+ (EC 1.3.1)
   no enzyme is linked to this step in the database
4. (5α)-campestan-3-one + a reduced two electron carrier => campestanol + an oxidized electron carrier (EC 1.1)
   no enzyme is linked to this step in the database
5. H+ + campestanol + dioxygen + NADPH => 6-deoxocathasterone + H2O + NADP+ (EC 1.14.13)
   enzyme: campestanol hydroxylase, encoded by GENE-AXX17_AT3G44890, GENE-AXX17_AT5G13890
6. 6-deoxocathasterone + dioxygen + a reduced two electron carrier => 6-deoxoteasterone + H2O + an oxidized electron carrier (EC 1.14.99)
   enzyme: 6-deoxocathasterone hydroxylase, encoded by GENE-AXX17_AT5G05190
7. 6-deoxoteasterone + an oxidized electron carrier => 3-dehydro-6-deoxoteasterone + a reduced two electron carrier (EC 1.1)
   no enzyme is linked to this step in the database
8. 3-dehydro-6-deoxoteasterone + a reduced two electron carrier => 6-deoxotyphasterol + an oxidized electron carrier (EC 1.1)
   no enzyme is linked to this step in the database
9. 6-deoxotyphasterol + dioxygen + a reduced [NADPH-hemoprotein reductase] => 6-deoxocastasterone + H2O + an oxidized [NADPH-hemoprotein reductase] (EC 1.14.14)
   enzyme: 6-deoxotyphasterol C-23 hydroxylase, encoded by GENE-AXX17_AT3G14140, GENE-AXX17_AT4G41490
10. 6-deoxocastasterone + dioxygen + NADPH + H+ => 6α-hydroxy-castasterone + H2O + NADP+ (EC 1.14.13)
   no enzyme is linked to this step in the database
11. 6α-hydroxy-castasterone + NADP+ => castasterone + NADPH + H+ (EC 1.1.1)
   enzyme: castasterone synthase, encoded by GENE-AXX17_AT5G36380, GENE-AXX17_AT3G33110
12. 6-deoxotyphasterol + dioxygen + NADPH + H+ => 6-hydroxytyphasterol + H2O + NADP+ (EC 1.14.13)
   no enzyme is linked to this step in the database
   follows step 8
13. 6-hydroxytyphasterol + NADP+ => typhasterol + NADPH + H+ (EC 1.1.1)
   no enzyme is linked to this step in the database
14. 3-dehydro-6-deoxoteasterone + dioxygen + NADPH + H+ => 3-dehydro-6-hydroxyteasterone + H2O + NADP+ (EC 1.14.13)
   no enzyme is linked to this step in the database
   follows step 7
15. 3-dehydro-6-hydroxyteasterone + NADP+ => 3-dehydroteasterone + NADPH + H+ (EC 1.1.1)
   no enzyme is linked to this step in the database
16. 6-deoxoteasterone + dioxygen + NADPH + H+ => 6-hydroxyteasterone + H2O + NADP+ (EC 1.14.13)
   no enzyme is linked to this step in the database
   follows step 6
17. 6-hydroxyteasterone + NADP+ => teasterone + NADPH + H+ (EC 1.1.1)
   no enzyme is linked to this step in the database
18. campestanol + dioxygen + a reduced two electron carrier => (6α)-hydroxycampestanol + H2O + an oxidized electron carrier (EC 1.14.99)
   no enzyme is linked to this step in the database
   follows step 4
19. (6α)-hydroxycampestanol + an oxidized electron carrier => 6-oxocampestanol + a reduced two electron carrier
   no enzyme is linked to this step in the database
20. H+ + 6-oxocampestanol + dioxygen + NADPH => cathasterone + H2O + NADP+ (EC 1.14.13)
   enzyme: 6-oxocampestanol hydroxylase, encoded by GENE-AXX17_AT3G44890, GENE-AXX17_AT5G13890
21. cathasterone + dioxygen + a reduced two electron carrier => teasterone + H2O + an oxidized electron carrier (EC 1.14.99)
   enzyme: cathasterone hydroxylase, encoded by GENE-AXX17_AT5G05190
22. teasterone + an oxidized electron carrier => 3-dehydroteasterone + a reduced two electron carrier
   no enzyme is linked to this step in the database
   follows step 17
23. 3-dehydroteasterone + a reduced two electron carrier => typhasterol + an oxidized electron carrier
   no enzyme is linked to this step in the database
   follows step 15
24. typhasterol + dioxygen + a reduced two electron carrier => castasterone + H2O + an oxidized electron carrier (EC 1.14.99)
   enzyme: typhasterol C-23 hydroxylase, encoded by GENE-AXX17_AT3G14140, GENE-AXX17_AT4G41490
   follows step 13
25. H+ + castasterone + NADPH + dioxygen => brassinolide + NADP+ + H2O (EC 1.14.13)
   enzyme: brassinolide synthase, encoded by GENE-AXX17_AT3G33110
   follows step 11

Genes (7): GENE-AXX17_AT3G44890, GENE-AXX17_AT5G13890, GENE-AXX17_AT5G05190, GENE-AXX17_AT3G14140, GENE-AXX17_AT4G41490, GENE-AXX17_AT5G36380, GENE-AXX17_AT3G33110

The pathway described above is: brassinosteroid biosynthesis I

Identifier: PWY-699
Synonyms: brassinosteroid biosynthesis - early and late C-6 oxidation pathways
Pathway class: Brassinosteroid Biosynthesis
Evidence in the reference record: experimental
References: PMID 11746219, 10982435, 11268216, 9865154, 14502988, 17138693

Summary (from the reference record of this pathway):
Brassinosteroids are steroidal hormones that regulate the growth and development of plants. Brassinosteroids are C27, C28 and C29 steroids depending on their C-24 alkyl substituents. More than 50 free, naturally occurring brassinosteroids have been identified in plants, of which brassinolide (BL) is the most biologically active C28, and together with its C28 congeners, is distributed widely in the plant kingdom [PMID 15012241]. The biosynthesis pathway of brassinolide was initially elucidated using cultured Catharanthus roseus cells. Extensive metabolic studies suggested parallel-branched brassinolide pathways, namely the early and late C-6 oxidation pathways [PMID 14502988]. It has proposed that the late C-6 oxidation pathway plays a predominant role in the light, whereas the early C-6 oxidation pathway is dominant in the dark [PMID 10982435]. Recent studies suggest that there is a crosstalk between these parallel pathways, implying that they are not totally autonomous. The operation of an early C-22 oxidation branch of the brassinosteroid biosynthetic pathway has also been demonstrated (see brassinosteroid biosynthesis II) [PMID 12376657]. Thus, brassinosteroid biosynthesis pathways are highly networked. The identification of Arabidopsis mutants defective in enzymes of the various branches of the brassinosteroids biosynthesis pathway has been instrumental in the elucidation of the many steps of the biosynthesis of those compounds. Those mutants often display a dwarf phenotype. Although the current evidence indicates that both the early and late C-6 oxidation pathways are common in the plant kingdom, as seen in plants such as rice, pea and zinnia [PMID 11161013, 12223591, 12445121], it appears that in tomato and tobacco the late C-6 oxidation pathway is predominant as endogenous brassinosteroids of these species comprise only members of this branch [PMID 11551544, 10631252, 9990098]. A putative brassinosteroid receptor has been described: BRI1 [PMID 11268216]. Although many of the genes encoding brassinosteroid biosynthetic enzymes have been cloned using brassinosteroid biosynthetic mutants, with the exception of the enzymes encoded by DWF4 and DET2, few have been expressed and purified.
